Organism: Novosphingobium malaysiense. Proteins placed by automatic annotation (unreviewed entries).

Member: 4-hydroxybenzoate polyprenyltransferase (EC 2.5.1.39). Genes: ubiA (LK12_19630, A0A0B1ZJ81)
  all-trans-octaprenyl diphosphate + 4-hydroxybenzoate = 4-hydroxy-3-(all-trans-octaprenyl)benzoate + diphosphate [RHEA:27782]
Member: 2-methoxy-6-polyprenyl-1,4-benzoquinol methylase (EC 2.1.1.201); demethylmenaquinone methyltransferase (EC 2.1.1.163). Genes: ubiE (LK12_20770, A0A0B1ZER7)
  a 2-methoxy-6-(all-trans-polyprenyl)benzene-1,4-diol + S-adenosyl-L-methionine = a 5-methoxy-2-methyl-3-(all-trans-polyprenyl)benzene-1,4-diol + S-adenosyl-L-homocysteine + H(+) [RHEA:28286]
  a 2-demethylmenaquinol + S-adenosyl-L-methionine = a menaquinol + S-adenosyl-L-homocysteine + H(+) [RHEA:42640]
Member: 3-demethylubiquinol 3-O-methyltransferase (EC 2.1.1.64); 2-polyprenyl-6-hydroxyphenol methylase (EC 2.1.1.222). Genes: ubiG (LK12_06705, A0A0B1ZMV2)
  a 3-demethylubiquinol + S-adenosyl-L-methionine = a ubiquinol + S-adenosyl-L-homocysteine + H(+) [RHEA:44380]
  a 3-(all-trans-polyprenyl)benzene-1,2-diol + S-adenosyl-L-methionine = a 2-methoxy-6-(all-trans-polyprenyl)phenol + S-adenosyl-L-homocysteine + H(+) [RHEA:31411]
Member: 3-demethoxyubiquinol 3-hydroxylase (EC 1.14.99.60). Genes: coq7 (LK12_21590, A0A0B1ZKH9)
  a 5-methoxy-2-methyl-3-(all-trans-polyprenyl)benzene-1,4-diol + AH2 + O2 = a 3-demethylubiquinol + A + H2O [RHEA:50908]
Other members. Genes: LK12_20765 (A0A0B1ZJT4), LK12_04150 (A0A0B1ZVG6)

Pathway: ubiquinone biosynthesis (cofactor biosynthesis) in Novosphingobium malaysiense.
